Organism: Rhodobacter xanthinilyticus. Proteins placed by automatic annotation (unreviewed entries).

Sub-pathway: FAD from FMN
Step 1 of 1: FAD synthase (EC 2.7.7.2); riboflavin kinase (EC 2.7.1.26). Genes: LPB142_05245 (A0A1D9MA99)
  FMN + ATP + H(+) = FAD + diphosphate [RHEA:17237]
  riboflavin + ATP = FMN + ADP + H(+) [RHEA:14357]

Pathway: FAD biosynthesis (cofactor biosynthesis) in Rhodobacter xanthinilyticus.
